Lipoic acid metabolism - Nakamurella multipartita
KEGG pathway nml00785
Organism: Nakamurella multipartita (Prokaryotes > Bacteria > Actinomycetota > Nakamurella)
Genes are placed on KEGG's reference pathway by orthology. The organism may not use every step.
Class: Metabolism > Metabolism of cofactors and vitamins

Pyruvate oxidation, pyruvate => acetyl-CoA (module M00307, complete in this genome):
(1) Pyruvate + Thiamin diphosphate => 2-(alpha-Hydroxyethyl)thiamine diphosphate. Pyruvate + Thiamin diphosphate <=> 2-(alpha-Hydroxyethyl)thiamine diphosphate + CO2 (R00014, EC 1.2.4.1). Catalysed by pyruvate dehydrogenase E1 component: Namu_2054.
(2) 2-(alpha-Hydroxyethyl)thiamine diphosphate + Enzyme N6-(lipoyl)lysine <=> [Dihydrolipoyllysine-residue acetyltransferase] S-acetyldihydrolipoyllysine + Thiamin diphosphate (R03270, EC 1.2.4.1). Catalysed by pyruvate dehydrogenase E1 component: Namu_2054.
(3) [Dihydrolipoyllysine-residue acetyltransferase] S-acetyldihydrolipoyllysine => Acetyl-CoA + Enzyme N6-(dihydrolipoyl)lysine. Acetyl-CoA + Enzyme N6-(dihydrolipoyl)lysine <=> CoA + [Dihydrolipoyllysine-residue acetyltransferase] S-acetyldihydrolipoyllysine (R02569, EC 2.3.1.12). Catalysed by pyruvate dehydrogenase E2 component (dihydrolipoyllysine-residue acetyltransferase): Namu_1087, Namu_1864, Namu_2115, Namu_3320, Namu_3439, Namu_4107.
- Alternative to steps 1-3: Pyruvate => Acetyl-CoA. Pyruvate + CoA + NAD+ <=> Acetyl-CoA + CO2 + NADH + H+ (R00209, EC 1.2.1.104). Catalysed by pyruvate dehydrogenase E1 component: Namu_2054; dihydrolipoyl dehydrogenase: Namu_1865, Namu_4108; pyruvate dehydrogenase E2 component (dihydrolipoyllysine-residue acetyltransferase): Namu_1087, Namu_1864, Namu_2115, Namu_3320, Namu_3439, Namu_4107.
(4) Enzyme N6-(dihydrolipoyl)lysine <=> Enzyme N6-(lipoyl)lysine. Enzyme N6-(dihydrolipoyl)lysine + NAD+ <=> Enzyme N6-(lipoyl)lysine + NADH + H+ (R07618, EC 1.8.1.4). Catalysed by dihydrolipoyl dehydrogenase: Namu_1865, Namu_4108.

Lipoic acid biosynthesis, plants and bacteria, octanoyl-ACP => dihydrolipoyl-E2/H (module M00881, complete in this genome):
(1) Octanoyl-[acp] => [Lipoyl-carrier protein E2]-N6-octanoyl-L-lysine. Octanoyl-[acp] + Lipoyl-carrier protein E2 <=> [Lipoyl-carrier protein E2]-N6-octanoyl-L-lysine + Acyl-carrier protein (R12427, EC 2.3.1.181). Catalysed by lipoyl(octanoyl) transferase: Namu_1921.
(2) [Lipoyl-carrier protein E2]-N6-octanoyl-L-lysine => Enzyme N6-(dihydrolipoyl)lysine. [Lipoyl-carrier protein E2]-N6-octanoyl-L-lysine + [Fe-S] cluster scaffold protein carrying a [4Fe-4S]2+ cluster + 2 S-Adenosyl-L-methionine + 2 Reduced [2Fe-2S] ferredoxin + 8 H+ <=> Enzyme N6-(dihydrolipoyl)lysine + [Fe-S] cluster scaffold protein + 2 Hydrogen sulfide + 4 Fe2+ + 2 L-Methionine + 2 5'-Deoxyadenosine + 2 Oxidized [2Fe-2S] ferredoxin (R12423, EC 2.8.1.8). Catalysed by lipoyl synthase: Namu_1919.
(3) From the substrate of step 1: Octanoyl-[acp] => [Glycine cleavage system H]-N6-octanoyl-L-lysine. Octanoyl-[acp] + Glycine cleavage system H <=> [Glycine cleavage system H]-N6-octanoyl-L-lysine + Acyl-carrier protein (R12428, EC 2.3.1.181). Catalysed by lipoyl(octanoyl) transferase: Namu_1921.
(4) [Glycine cleavage system H]-N6-octanoyl-L-lysine => Dihydrolipoylprotein. [Glycine cleavage system H]-N6-octanoyl-L-lysine + [Fe-S] cluster scaffold protein carrying a [4Fe-4S]2+ cluster + 2 S-Adenosyl-L-methionine + 2 Reduced [2Fe-2S] ferredoxin + 8 H+ <=> Dihydrolipoylprotein + [Fe-S] cluster scaffold protein + 2 Hydrogen sulfide + 4 Fe2+ + 2 L-Methionine + 2 5'-Deoxyadenosine + 2 Oxidized [2Fe-2S] ferredoxin (R12424, EC 2.8.1.8). Catalysed by lipoyl synthase: Namu_1919.

Glycine cleavage system (module M00621, complete in this genome):
(1) Glycine + Lipoylprotein <=> [Protein]-S8-aminomethyldihydrolipoyllysine + CO2 (R03425, EC 1.4.4.2). Catalysed by glycine cleavage system P protein (glycine dehydrogenase): Namu_4004.
(2) [Protein]-S8-aminomethyldihydrolipoyllysine + Tetrahydrofolate <=> Dihydrolipoylprotein + 5,10-Methylenetetrahydrofolate + Ammonia (R04125, EC 2.1.2.10). Catalysed by glycine cleavage system T protein (aminomethyltransferase): Namu_1868.
(3) Dihydrolipoylprotein <=> Lipoylprotein. Dihydrolipoylprotein + NAD+ <=> Lipoylprotein + NADH + H+ (R03815, EC 1.8.1.4). Catalysed by dihydrolipoyl dehydrogenase: Namu_1865, Namu_4108.
(4) From the substrate of step 2: Glycine + Tetrahydrofolate => Ammonia + 5,10-Methylenetetrahydrofolate. Glycine + Tetrahydrofolate + NAD+ <=> 5,10-Methylenetetrahydrofolate + Ammonia + CO2 + NADH + H+ (R01221, EC 1.4.1.27). Catalysed by glycine cleavage system P protein (glycine dehydrogenase): Namu_4004; dihydrolipoyl dehydrogenase: Namu_1865, Namu_4108; glycine cleavage system T protein (aminomethyltransferase): Namu_1868; glycine cleavage system H protein: Namu_4011.

Further reactions:
- Links Enzyme N6-(dihydrolipoyl)lysine + 2-Methylpropanoyl-CoA and [Dihydrolipoyllysine-residue (2-methylpropanoyl)transferase] S-(2-methylpropanoyl)dihydrolipoyllysine. 2-Methylpropanoyl-CoA + Enzyme N6-(dihydrolipoyl)lysine <=> CoA + [Dihydrolipoyllysine-residue (2-methylpropanoyl)transferase] S-(2-methylpropanoyl)dihydrolipoyllysine (R02662, EC 2.3.1.168). Catalysed by 2-oxoisovalerate dehydrogenase E2 component (dihydrolipoyl transacylase): Namu_5309.
- Links Enzyme N6-(dihydrolipoyl)lysine + (S)-2-Methylbutanoyl-CoA and [Dihydrolipoyllysine-residue (2-methylpropanoyl)transferase] S-(2-methylbutanoyl)dihydrolipoyllysine. (S)-2-Methylbutanoyl-CoA + Enzyme N6-(dihydrolipoyl)lysine <=> CoA + [Dihydrolipoyllysine-residue (2-methylpropanoyl)transferase] S-(2-methylbutanoyl)dihydrolipoyllysine (R03174, EC 2.3.1.168). Catalysed by 2-oxoisovalerate dehydrogenase E2 component (dihydrolipoyl transacylase): Namu_5309.
- Links Enzyme N6-(dihydrolipoyl)lysine + 3-Methylbutanoyl-CoA and [Dihydrolipoyllysine-residue (2-methylpropanoyl)transferase] S-(3-methylbutanoyl)dihydrolipoyllysine. 3-Methylbutanoyl-CoA + Enzyme N6-(dihydrolipoyl)lysine <=> CoA + [Dihydrolipoyllysine-residue (2-methylpropanoyl)transferase] S-(3-methylbutanoyl)dihydrolipoyllysine (R04097, EC 2.3.1.168). Catalysed by 2-oxoisovalerate dehydrogenase E2 component (dihydrolipoyl transacylase): Namu_5309.
- 2-Oxoglutarate + Thiamin diphosphate => 3-Carboxy-1-hydroxypropyl-ThPP. 2-Oxoglutarate + Thiamin diphosphate <=> 3-Carboxy-1-hydroxypropyl-ThPP + CO2 (R00621, EC 1.2.4.2). Catalysed by multifunctional 2-oxoglutarate metabolism enzyme: Namu_1428.
- 3-Carboxy-1-hydroxypropyl-ThPP + Enzyme N6-(lipoyl)lysine <=> [Dihydrolipoyllysine-residue succinyltransferase] S-succinyldihydrolipoyllysine + Thiamin diphosphate (R03316, EC 1.2.4.2). Catalysed by multifunctional 2-oxoglutarate metabolism enzyme: Namu_1428.
- Links Thiamin diphosphate + 3-Methyl-2-oxobutanoic acid and 2-Methyl-1-hydroxypropyl-ThPP. 3-Methyl-2-oxobutanoic acid + Thiamin diphosphate <=> 2-Methyl-1-hydroxypropyl-ThPP + CO2 (R07599, EC 1.2.4.4). Catalysed by 2-oxoisovalerate dehydrogenase E1 component subunit alpha: Namu_5311; 2-oxoisovalerate dehydrogenase E1 component subunit beta: Namu_5310; 2-oxoisovalerate dehydrogenase E1 component: Namu_2114, Namu_3319.
- Links 2-Methyl-1-hydroxypropyl-ThPP + Enzyme N6-(lipoyl)lysine and Thiamin diphosphate + [Dihydrolipoyllysine-residue (2-methylpropanoyl)transferase] S-(2-methylpropanoyl)dihydrolipoyllysine. 2-Methyl-1-hydroxypropyl-ThPP + Enzyme N6-(lipoyl)lysine <=> [Dihydrolipoyllysine-residue (2-methylpropanoyl)transferase] S-(2-methylpropanoyl)dihydrolipoyllysine + Thiamin diphosphate (R07600, EC 1.2.4.4). Catalysed by 2-oxoisovalerate dehydrogenase E1 component subunit alpha: Namu_5311; 2-oxoisovalerate dehydrogenase E1 component subunit beta: Namu_5310; 2-oxoisovalerate dehydrogenase E1 component: Namu_2114, Namu_3319.
- Links Thiamin diphosphate + 4-Methyl-2-oxopentanoate and 3-Methyl-1-hydroxybutyl-ThPP. 4-Methyl-2-oxopentanoate + Thiamin diphosphate <=> 3-Methyl-1-hydroxybutyl-ThPP + CO2 (R07601, EC 1.2.4.4). Catalysed by 2-oxoisovalerate dehydrogenase E1 component subunit alpha: Namu_5311; 2-oxoisovalerate dehydrogenase E1 component subunit beta: Namu_5310; 2-oxoisovalerate dehydrogenase E1 component: Namu_2114, Namu_3319.
- Links 3-Methyl-1-hydroxybutyl-ThPP + Enzyme N6-(lipoyl)lysine and Thiamin diphosphate + [Dihydrolipoyllysine-residue (2-methylpropanoyl)transferase] S-(3-methylbutanoyl)dihydrolipoyllysine. 3-Methyl-1-hydroxybutyl-ThPP + Enzyme N6-(lipoyl)lysine <=> [Dihydrolipoyllysine-residue (2-methylpropanoyl)transferase] S-(3-methylbutanoyl)dihydrolipoyllysine + Thiamin diphosphate (R07602, EC 1.2.4.4). Catalysed by 2-oxoisovalerate dehydrogenase E1 component subunit alpha: Namu_5311; 2-oxoisovalerate dehydrogenase E1 component subunit beta: Namu_5310; 2-oxoisovalerate dehydrogenase E1 component: Namu_2114, Namu_3319.
- Links Thiamin diphosphate + (S)-3-Methyl-2-oxopentanoic acid and 2-Methyl-1-hydroxybutyl-ThPP. (S)-3-Methyl-2-oxopentanoic acid + Thiamin diphosphate <=> 2-Methyl-1-hydroxybutyl-ThPP + CO2 (R07603, EC 1.2.4.4). Catalysed by 2-oxoisovalerate dehydrogenase E1 component subunit alpha: Namu_5311; 2-oxoisovalerate dehydrogenase E1 component subunit beta: Namu_5310; 2-oxoisovalerate dehydrogenase E1 component: Namu_2114, Namu_3319.
- Links 2-Methyl-1-hydroxybutyl-ThPP + Enzyme N6-(lipoyl)lysine and Thiamin diphosphate + [Dihydrolipoyllysine-residue (2-methylpropanoyl)transferase] S-(2-methylbutanoyl)dihydrolipoyllysine. 2-Methyl-1-hydroxybutyl-ThPP + Enzyme N6-(lipoyl)lysine <=> [Dihydrolipoyllysine-residue (2-methylpropanoyl)transferase] S-(2-methylbutanoyl)dihydrolipoyllysine + Thiamin diphosphate (R07604, EC 1.2.4.4). Catalysed by 2-oxoisovalerate dehydrogenase E1 component subunit alpha: Namu_5311; 2-oxoisovalerate dehydrogenase E1 component subunit beta: Namu_5310; 2-oxoisovalerate dehydrogenase E1 component: Namu_2114, Namu_3319.
- [Dihydrolipoyllysine-residue succinyltransferase] S-succinyldihydrolipoyllysine => Succinyl-CoA + Enzyme N6-(dihydrolipoyl)lysine. Succinyl-CoA + Enzyme N6-(dihydrolipoyl)lysine <=> CoA + [Dihydrolipoyllysine-residue succinyltransferase] S-succinyldihydrolipoyllysine (R02570, EC 2.3.1.61). Catalysed by multifunctional 2-oxoglutarate metabolism enzyme: Namu_1428.

Modules complete in this genome:
- Glycine cleavage system (M00621)
- Pyruvate oxidation, pyruvate => acetyl-CoA (M00307)
- Lipoic acid biosynthesis, plants and bacteria, octanoyl-ACP => dihydrolipoyl-E2/H (M00881)
